Pathway: Ascorbate and aldarate metabolism - Acetobacter senegalensis
KEGG pathway asz00053
Organism: Acetobacter senegalensis (Prokaryotes > Bacteria > Alphaproteobacteria > Acetobacter)
Genes are placed on KEGG's reference pathway by orthology. The organism may not use every step.
Class: Metabolism > Carbohydrate metabolism

UDP-GlcA/GalA biosynthesis, UDP-Glc => UDP-GlcA => UDP-GalA (module M00999, complete in this genome):
1. UDP-glucose => UDP-glucuronate. UDP-glucose + H2O + 2 NAD+ <=> UDP-glucuronate + 2 NADH + 2 H+ (R00286, EC 1.1.1.22). Catalysed by UDPglucose 6-dehydrogenase: ugd (ASN_2919).
2. UDP-glucuronate <=> UDP-D-galacturonate (R01385, EC 5.1.3.6). Catalysed by UDP-glucuronate 4-epimerase: ASN_2304.

Further reactions:
  L-Gulonate <=> L-Gulono-1,4-lactone. L-Gulono-1,4-lactone + H2O <=> L-Gulonate (R02933, EC 3.1.1.17). Catalysed by gluconolactonase: ASN_2801.
  L-Galactose => L-Galactono-1,4-lactone. L-Galactose + NAD+ <=> L-Galactono-1,4-lactone + NADH + H+ (R07675, EC 1.1.1.122). Catalysed by D-threo-aldose 1-dehydrogenase: fdh (ASN_866), ASN_3382.
  D-Glucuronolactone <=> D-Glucarate. D-Glucuronolactone + NAD+ + 2 H2O <=> D-Glucarate + NADH + H+ (R02957, EC 1.2.1.3). Catalysed by aldehyde dehydrogenase (NAD+): ASN_2160.
  2,5-Dioxopentanoate <=> 2-Oxoglutarate. 2,5-Dioxopentanoate + NADP+ + H2O <=> 2-Oxoglutarate + NADPH + H+ (R00264, EC 1.2.1.3). Catalysed by aldehyde dehydrogenase (NAD+): ASN_2160.

Modules complete in this genome:
  UDP-GlcA/GalA biosynthesis, UDP-Glc => UDP-GlcA => UDP-GalA (M00999)
